Cobalamin transport and metabolism - Brevundimonas sp. AJA228-03
KEGG pathway brea04980
Organism: Brevundimonas sp. AJA228-03 (Prokaryotes > Bacteria > Alphaproteobacteria > Brevundimonas)
Projected from a reference pathway through KEGG orthologs, so not all of it need apply to this organism.
Class: Organismal Systems > Digestive system

[Interactions and regulation (reference wiring, genes placed by orthology)]
HZ989_01835 [MMAB] activates Cob(II)alamin by binding.
Cobamide coenzyme activates scpA/HZ989_00085 [MUT].

[Genes]
HZ989_01835: cob(I)yrinic acid a,c-diamide adenosyltransferase [K00798; EC 2.5.1.17]
scpA (HZ989_00080): methylmalonyl-CoA mutase [K01847; EC 5.4.99.2]
HZ989_00085: methylmalonyl-CoA mutase [K01847; EC 5.4.99.2]
HZ989_11085: homocysteine S-methyltransferase family protein [K00548; EC 2.1.1.13]
